Gut microbiome atlas model msp_1031: Ubiquinone and other terpenoid-quinone biosynthesis
Organism: unclassified Sutterella (metagenomic species pangenome msp_1031)
13 reactions.
The model file names no subsystems; reactions are grouped by the subsystem or pathway that their identifiers have in BiGG, VMH, KEGG or MetaCyc, so a group may be only a fragment of its pathway.

- 2-Oxoglutarate + L-Tyrosine <=> L-Glutamate + p-hydroxyphenylpyruvate in the cytosol. L-Tyrosine:2-oxoglutarate aminotransferase (EC 2.6.1.1, 2.6.1.1, 2.6.1.9, 2.6.1.5, 2.6.1.57, 2.6.1.9), no gene assigned.
- O2 + p-hydroxyphenylpyruvate => CO2 + Homogentisate in the cytosol. 4-Hydroxyphenylpyruvate:oxygen oxidoreductase (EC 1.13.11.27), no gene assigned.
- H2O + 4-Hydroxybenzoyl-CoA => CoA + H+ + 4-Hydroxybenzoate in the cytosol. 4-Hydroxybenzoyl-CoA hydrolase (EC 3.1.2.23), no gene assigned.
- SHCHC => H2O + Succinylbenzoate in the cytosol. O-succinylbenzoate-CoA synthase (EC 4.2.1.-, 4.2.1.113), no gene assigned.
- ATP + CoA + H+ + Succinylbenzoate => PPi + AMP + Succinylbenzoyl-CoA in the cytosol. O-Succinylbenzoate:CoA ligase (AMP-forming) (EC 6.2.1.26), no gene assigned.
- S-Adenosyl-L-methionine + 2-Octaprenyl-6-hydroxyphenol => S-Adenosyl-homocysteine + H+ + 2-Octaprenyl-6-methoxyphenol in the cytosol. 2-octaprenyl-6-hydroxyphenol methylase (EC 2.1.1.64), no gene assigned.
- S-Adenosyl-L-methionine + 2-Octaprenyl-3-methyl-5-hydroxy-6-methoxy-1,4-benzoquinone <=> S-Adenosyl-homocysteine + Ubiquinone-8 in the cytosol. 3-demethylubiquinone-9 3-o-methyltransferase (EC 2.1.1.64), no gene assigned.
- S-Adenosyl-L-methionine + 3-Polyprenylcatechol <=> S-Adenosyl-homocysteine + 2-Polyprenyl-6-methoxyphenol in the cytosol. S-adenosyl-L-methionine:3-polyprenylcatechol 1-O-methyltransferase (EC 2.1.1.-), no gene assigned.
- S-Adenosyl-L-methionine + 2-Octaprenyl-6-methoxy-1,4-benzoquinone => S-Adenosyl-homocysteine + H+ + 2-Octaprenyl-3-methyl-6-methoxy-1,4-benzoquinone in the cytosol. rxn03397 (EC 2.1.1.-), no gene assigned.
- H2O + 1,4-Dihydroxy-2-naphthoyl-CoA => CoA + H+ + 1-4-Dihydroxy-2-naphthoate in the cytosol. rxn05023 (EC 3.1.2.-), no gene assigned.
- 1-4-Dihydroxy-2-naphthoate + Phytyl diphosphate => CO2 + PPi + H+ + Demethylphylloquinone in the cytosol. rxn04673 (EC 2.5.1.-), no gene assigned.
- S-Adenosyl-L-methionine + Demethylphylloquinone => S-Adenosyl-homocysteine + H+ + Vitamin K1 in the cytosol. rxn04674 (EC 2.1.1.-), no gene assigned.
- S-Adenosyl-L-methionine + H+ + 2dmmq7 => S-Adenosyl-homocysteine + mql7 in the cytosol. s-adenosylmethione:2-demethylmenaquinol methyltransferase (EC 2.1.1.-), no gene assigned.